# Amino sugar and nucleotide sugar metabolism - Cellulophaga algicola
KEGG pathway cao00520
Organism: Cellulophaga algicola (Prokaryotes > Bacteria > Bacteroidota > Cellulophaga)
Genes are placed on KEGG's reference pathway by orthology. The organism may not use every step.
Class: Metabolism > Glycan biosynthesis and metabolism

## GDP-Man biosynthesis, Fru-6P => GDP-Man (module M01000, complete in this genome)
Step 1: D-Fructose 6-phosphate <=> D-Mannose 6-phosphate. D-Mannose 6-phosphate <=> D-Fructose 6-phosphate (R00772, EC 5.3.1.8). Catalysed by mannose-6-phosphate isomerase: Celal_2393.
Step 2: D-Mannose 6-phosphate <=> D-Mannose 1-phosphate (R01818, EC 5.4.2.8). Catalysed by phosphomannomutase: Celal_3800.
Step 3: D-Mannose 1-phosphate <=> GDP-mannose. GTP + D-Mannose 1-phosphate <=> Diphosphate + GDP-mannose (R00885, EC 2.7.7.13). Catalysed by mannose-1-phosphate guanylyltransferase: Celal_0743.

## UDP-Gal biosynthesis, Gal => UDP-Gal (module M00554, complete in this genome)
Step 1: alpha-D-Galactose => alpha-D-Galactose 1-phosphate. ATP + alpha-D-Galactose <=> ADP + alpha-D-Galactose 1-phosphate (R01092, EC 2.7.1.6). Catalysed by galactokinase: Celal_0463.
Step 2: alpha-D-Galactose 1-phosphate <=> UDP-alpha-D-galactose. UDP-glucose + alpha-D-Galactose 1-phosphate <=> D-Glucose 1-phosphate + UDP-alpha-D-galactose (R00955, EC 2.7.7.12). Catalysed by UDPglucose--hexose-1-phosphate uridylyltransferase: Celal_0464.

## UDP-GlcA/GalA biosynthesis, UDP-Glc => UDP-GlcA => UDP-GalA (module M00999, complete in this genome)
Step 1: UDP-glucose => UDP-glucuronate. UDP-glucose + H2O + 2 NAD+ <=> UDP-glucuronate + 2 NADH + 2 H+ (R00286, EC 1.1.1.22). Catalysed by UDPglucose 6-dehydrogenase: Celal_3146.
Step 2: UDP-glucuronate <=> UDP-D-galacturonate (R01385, EC 5.1.3.6). Catalysed by UDP-glucuronate 4-epimerase: Celal_3145.

## UDP-MurNAc biosynthesis, Fru-6P => UDP-MurNAc (module M00995, partly present)
Step 1: D-Fructose 6-phosphate => D-Glucosamine 6-phosphate. L-Glutamine + D-Fructose 6-phosphate <=> L-Glutamate + D-Glucosamine 6-phosphate (R00768, EC 2.6.1.16). Catalysed by glutamine---fructose-6-phosphate transaminase (isomerizing): Celal_1157.
Step 2: D-Glucosamine 6-phosphate <=> alpha-D-Glucosamine 1-phosphate. Reaction R02060. No gene is listed for this step.
Step 3: alpha-D-Glucosamine 1-phosphate => N-Acetyl-alpha-D-glucosamine 1-phosphate. Acetyl-CoA + alpha-D-Glucosamine 1-phosphate <=> CoA + N-Acetyl-alpha-D-glucosamine 1-phosphate (R05332, EC 2.3.1.157). Catalysed by bifunctional UDP-N-acetylglucosamine pyrophosphorylase / glucosamine-1-phosphate N-acetyltransferase: Celal_3594.
Step 4: N-Acetyl-alpha-D-glucosamine 1-phosphate => UDP-N-acetyl-alpha-D-glucosamine. UTP + N-Acetyl-alpha-D-glucosamine 1-phosphate <=> Diphosphate + UDP-N-acetyl-alpha-D-glucosamine (R00416, EC 2.7.7.23). Catalysed by bifunctional UDP-N-acetylglucosamine pyrophosphorylase / glucosamine-1-phosphate N-acetyltransferase: Celal_3594.
Step 5: UDP-N-acetyl-alpha-D-glucosamine => UDP-N-acetyl-3-(1-carboxyvinyl)-D-glucosamine. Phosphoenolpyruvate + UDP-N-acetyl-alpha-D-glucosamine <=> UDP-N-acetyl-3-(1-carboxyvinyl)-D-glucosamine + Orthophosphate (R00660, EC 2.5.1.7). Catalysed by UDP-N-acetylglucosamine 1-carboxyvinyltransferase: Celal_3341.
Step 6: UDP-N-acetyl-3-(1-carboxyvinyl)-D-glucosamine => UDP-N-acetylmuramate. UDP-N-acetylmuramate + NAD+ <=> UDP-N-acetyl-3-(1-carboxyvinyl)-D-glucosamine + NADH + H+ (R03191, EC 1.3.1.98). Catalysed by UDP-N-acetylmuramate dehydrogenase: Celal_2310. Alternatively: UDP-N-acetylmuramate + NADP+ <=> UDP-N-acetyl-3-(1-carboxyvinyl)-D-glucosamine + NADPH + H+ (R03192, EC 1.3.1.98). Catalysed by UDP-N-acetylmuramate dehydrogenase: Celal_2310.

## UDP-Glc biosynthesis, Glc => UDP-Glc (module M00549, partly present)
Step 1: alpha-D-Glucose => alpha-D-Glucose 6-phosphate. ATP + alpha-D-Glucose <=> ADP + alpha-D-Glucose 6-phosphate (R01786, EC 2.7.1.2). Catalysed by glucokinase: Celal_2959. Alternatively: Polyphosphate + alpha-D-Glucose <=> Polyphosphate + alpha-D-Glucose 6-phosphate (R02189, EC 2.7.1.63). Catalysed by polyphosphate glucokinase: Celal_0530.
Step 2: alpha-D-Glucose 6-phosphate <=> D-Glucose 1-phosphate. D-Glucose 1-phosphate <=> alpha-D-Glucose 6-phosphate (R00959, EC 5.4.2.2). Catalysed by phosphoglucomutase: Celal_0092.
Step 3: D-Glucose 1-phosphate <=> UDP-glucose. Reaction R00289. No gene is listed for this step.

## Further reactions
1,6-Anhydro-N-acetyl-beta-muramate => N-Acetylmuramic acid 6-phosphate. ATP + 1,6-Anhydro-N-acetyl-beta-muramate + H2O <=> ADP + N-Acetylmuramic acid 6-phosphate (R12755, EC 2.7.1.170). Catalysed by anhydro-N-acetylmuramic acid kinase: Celal_2788.
UDP-glucose <=> UDP-alpha-D-galactose (R00291, EC 5.1.3.2). Catalysed by UDP-glucose 4-epimerase: Celal_2022.
D-Glucosamine 6-phosphate => D-Fructose 6-phosphate. D-Glucosamine 6-phosphate + H2O <=> D-Fructose 6-phosphate + Ammonia (R00765, EC 3.5.99.6). Catalysed by glucosamine-6-phosphate deaminase: Celal_3554.
UDP-N-acetyl-alpha-D-glucosamine <=> UDP-N-acetyl-D-galactosamine (R00418, EC 5.1.3.7). Catalysed by UDP-N-acetylglucosamine/UDP-N-acetyl-alpha-D-glucosaminouronate 4-epimerase: Celal_3144.
Chitobiose => N-Acetyl-D-glucosamine. Chitobiose + H2O <=> 2 N-Acetyl-D-glucosamine (R00022, EC 3.2.1.52). Catalysed by beta-N-acetylhexosaminidase: Celal_2789, Celal_3115; hexosaminidase: Celal_0302.
N-Acetylmuramic acid 6-phosphate <=> N-Acetyl-D-glucosamine 6-phosphate. (R)-Lactate + N-Acetyl-D-glucosamine 6-phosphate <=> N-Acetylmuramic acid 6-phosphate + H2O (R08555, EC 4.2.1.126). Catalysed by N-acetylmuramic acid 6-phosphate etherase: Celal_2796.
alpha-D-Glucose 6-phosphate <=> beta-D-Fructose 6-phosphate (R02740, EC 5.3.1.9). Catalysed by glucose-6-phosphate isomerase: Celal_1189.
alpha-D-Glucose 6-phosphate <=> D-Fructose 6-phosphate (R13199, EC 5.3.1.9). Catalysed by glucose-6-phosphate isomerase: Celal_1189.
1,4-beta-D-Xylan => D-Xylose. D-Xylose + 1,4-beta-D-Xylan <=> 1,4-beta-D-Xylan + H2O (R01433, EC 3.2.1.37). Catalysed by xylan 1,4-beta-xylosidase: Celal_0847, Celal_0299.
GDP-L-fucose <=> GDP-4-dehydro-6-deoxy-D-mannose. GDP-L-fucose + NADP+ <=> GDP-4-dehydro-6-deoxy-D-mannose + NADPH + H+ (R05692, EC 1.1.1.271). Catalysed by GDP-L-fucose synthase: Celal_1130.
D-Fructose => D-Fructose 6-phosphate. ATP + D-Fructose <=> ADP + D-Fructose 6-phosphate (R00760, EC 2.7.1.4). Catalysed by fructokinase: Celal_2592.

## Other genes on the map
Celal_2021: DegT/DnrJ/EryC1/StrS aminotransferase [K13017; EC 2.6.1.98]
Celal_3143: nucleotide sugar dehydrogenase [K02474; EC 1.1.1.136, 1.1.1.-]
Celal_1129: GDP-mannose 4,6-dehydratase [K01711; EC 4.2.1.47]

## Modules complete in this genome
UDP-Gal biosynthesis, Gal => UDP-Gal (M00554)
UDP-GlcA/GalA biosynthesis, UDP-Glc => UDP-GlcA => UDP-GalA (M00999)
GDP-Man biosynthesis, Fru-6P => GDP-Man (M01000)
